Organism: Algoriphagus lacus. Proteins placed by automatic annotation (unreviewed entries).

Sub-pathway: CDP-diacylglycerol from sn-glycerol 3-phosphate
Step 3 of 3: phosphatidate cytidylyltransferase (EC 2.7.7.41). Genes: D0X99_08130 (A0A418PTF6)
  a 1,2-diacyl-sn-glycero-3-phosphate + CTP + H(+) = a CDP-1,2-diacyl-sn-glycerol + diphosphate [RHEA:16229]

Pathway: CDP-diacylglycerol biosynthesis (phospholipid metabolism) in Algoriphagus lacus.
